Spipo1G0043100 targets
Spirodela polyrhiza, PlantRegMap

Method: promoter scan with the factor's binding motif, no further support

Genes with the motif in their promoter (293):
Spipo0G0004600 Spipo0G0015600 Spipo0G0021000 Spipo0G0021200 Spipo0G0027000 Spipo0G0041700 Spipo0G0043100 Spipo0G0048100 Spipo0G0051500 Spipo0G0052800 Spipo0G0065700 Spipo0G0071400 Spipo0G0073600 Spipo0G0073900 Spipo0G0080000 Spipo0G0088800 Spipo0G0098700 Spipo0G0102600 Spipo0G0104100 Spipo0G0104800 Spipo0G0105900 Spipo0G0115100 Spipo0G0122800 Spipo0G0124400 Spipo0G0127200
Spipo0G0139400 Spipo0G0141600 Spipo0G0148400 Spipo0G0151700 Spipo0G0159000 Spipo0G0159100 Spipo0G0168900 Spipo0G0172100 Spipo0G0175000 Spipo0G0179700 Spipo0G0180000 Spipo10G0002000 Spipo10G0002200 Spipo10G0006000 Spipo10G0008300 Spipo10G0023800 Spipo10G0040900 Spipo10G0047900 Spipo11G0002500 Spipo11G0002600 Spipo11G0008100 Spipo11G0015500 Spipo11G0032400 Spipo11G0033000 Spipo11G0038200
Spipo11G0042400 Spipo11G0056900 Spipo11G0057000 Spipo11G0060000 Spipo12G0001800 Spipo12G0011300 Spipo12G0014300 Spipo12G0014400 Spipo12G0018000 Spipo12G0020900 Spipo12G0049100 Spipo12G0055100 Spipo13G0001700 Spipo13G0011400 Spipo13G0028100 Spipo13G0029800 Spipo13G0031900 Spipo13G0033700 Spipo13G0035800 Spipo13G0037100 Spipo13G0045500 Spipo13G0049700 Spipo13G0050000 Spipo14G0001800 Spipo14G0019800
Spipo14G0020600 Spipo14G0026500 Spipo14G0028200 Spipo14G0030200 Spipo14G0038100 Spipo14G0042400 Spipo14G0048100 Spipo15G0001800 Spipo15G0001900 Spipo15G0003500 Spipo15G0007800 Spipo15G0009300 Spipo15G0013100 Spipo15G0026200 Spipo15G0042200 Spipo16G0003500 Spipo16G0003600 Spipo16G0003900 Spipo16G0008500 Spipo16G0011400 Spipo16G0039700 Spipo16G0054800 Spipo16G0055300 Spipo16G0056200 Spipo17G0005600
Spipo17G0014700 Spipo17G0020600 Spipo17G0024100 Spipo17G0025500 Spipo17G0041300 Spipo17G0050100 Spipo18G0011400 Spipo18G0019100 Spipo18G0026700 Spipo18G0029000 Spipo18G0037300 Spipo19G0000100 Spipo19G0008700 Spipo19G0022600 Spipo19G0024600 Spipo19G0032900 Spipo1G0009600 Spipo1G0024600 Spipo1G0028500 Spipo1G0038300 Spipo1G0044800 Spipo1G0044900 Spipo1G0071400 Spipo1G0071500 Spipo1G0072700
Spipo1G0076400 Spipo1G0087500 Spipo1G0097100 Spipo1G0122400 Spipo20G0008700 Spipo20G0016100 Spipo20G0018200 Spipo20G0018800 Spipo20G0020000 Spipo20G0020900 Spipo20G0022400 Spipo20G0030300 Spipo20G0036700 Spipo21G0012900 Spipo21G0022900 Spipo21G0023000 Spipo21G0034000 Spipo21G0034300 Spipo21G0042600 Spipo22G0023900 Spipo23G0013600 Spipo23G0014100 Spipo23G0025400 Spipo23G0039100 Spipo23G0042900
Spipo24G0002500 Spipo24G0003500 Spipo24G0008300 Spipo24G0014400 Spipo24G0015000 Spipo25G0005700 Spipo25G0009400 Spipo25G0014000 Spipo26G0000700 Spipo26G0019100 Spipo26G0024500 Spipo26G0029600 Spipo27G0009800 Spipo27G0017700 Spipo28G0005200 Spipo28G0016000 Spipo28G0017200 Spipo28G0019500 Spipo28G0026300 Spipo29G0005600 Spipo29G0015500 Spipo29G0017500 Spipo29G0020600 Spipo29G0026200 Spipo2G0006200
Spipo2G0011700 Spipo2G0017400 Spipo2G0024400 Spipo2G0025500 Spipo2G0029600 Spipo2G0041300 Spipo2G0050600 Spipo2G0053800 Spipo2G0054000 Spipo2G0055200 Spipo2G0060500 Spipo2G0066800 Spipo2G0069800 Spipo2G0079400 Spipo2G0079500 Spipo2G0079600 Spipo2G0109200 Spipo2G0111300 Spipo2G0113200 Spipo30G0004900 Spipo30G0009900 Spipo30G0010700 Spipo31G0000500 Spipo31G0000600 Spipo31G0006700
Spipo32G0005900 Spipo3G0010200 Spipo3G0013100 Spipo3G0013400 Spipo3G0016500 Spipo3G0016700 Spipo3G0035000 Spipo3G0055700 Spipo3G0082800 Spipo3G0085000 Spipo3G0089800 Spipo3G0095700 Spipo3G0109500 Spipo4G0000500 Spipo4G0002300 Spipo4G0003300 Spipo4G0009200 Spipo4G0015000 Spipo4G0016200 Spipo4G0020300 Spipo4G0034900 Spipo4G0036400 Spipo4G0037900 Spipo4G0041200 Spipo4G0067600
Spipo4G0098600 Spipo4G0105700 Spipo4G0111800 Spipo4G0114300 Spipo5G0013500 Spipo5G0017700 Spipo5G0018900 Spipo5G0023200 Spipo5G0032800 Spipo5G0035500 Spipo5G0036600 Spipo5G0044200 Spipo5G0047700 Spipo5G0053900 Spipo5G0060000 Spipo5G0063100 Spipo5G0067600 Spipo5G0068200 Spipo5G0073800 Spipo5G0075000 Spipo6G0005100 Spipo6G0014200 Spipo6G0016800 Spipo6G0018700 Spipo6G0020300
Spipo6G0040600 Spipo6G0041700 Spipo6G0043100 Spipo6G0043200 Spipo6G0057300 Spipo6G0059400 Spipo6G0065400 Spipo7G0010600 Spipo7G0012300 Spipo7G0012400 Spipo7G0026700 Spipo7G0029800 Spipo7G0030100 Spipo7G0039800 Spipo7G0048600 Spipo7G0068200 Spipo8G0005800 Spipo8G0006400 Spipo8G0017300 Spipo8G0017500 Spipo8G0022800 Spipo8G0024900 Spipo8G0042400 Spipo8G0048100 Spipo8G0052500
Spipo8G0054600 Spipo8G0061200 Spipo8G0061600 Spipo8G0068100 Spipo9G0001000 Spipo9G0004700 Spipo9G0007700 Spipo9G0007900 Spipo9G0010200 Spipo9G0011900 Spipo9G0018200 Spipo9G0021300 Spipo9G0032300 Spipo9G0044700 Spipo9G0048900 Spipo9G0052000 Spipo9G0067800 Spipo9G0067900
